High laminar flow shear stress activates signaling by PIEZO1 and PECAM1:CDH5:KDR in endothelial cells

Organism: Bos taurus
Source: Reactome R-BTA-9856530; GO: vascular endothelial cell response to laminar fluid shear stress (GO:0097700)

Inferred computationally, by protein orthology, from the curated human pathway; names of forms and residue numbers follow that pathway's proteins.

Evidence (PubMed): 7278196, 21895549, 18508506, 37225873, 27797339, 33543538, 7278195, 35682562, 33422128, 24958852, 25119035, 17596297, 37595342

Parent pathway: Response of endothelial cells to shear stress

Steps, following the curated links (steps without a link are placed after those that make their inputs):

Step 1: P2RY2 binds ATP
P2RY2 [plasma membrane] + ATP [extracellular region] -> P2RY2:ATP [plasma membrane]
Where:
  P2RY2:ATP = complex of P2RY2, ATP
Evidence (PubMed): 8700127, 9468531, 27797339, 26168216, 7876172
Leads to: step 2

Step 2: Phosphorylation of PDPK1 on serine-241
PDPK1 + ATP -> p-S241-PDPK1 + ADP
Takes place in: cytosol
Activators (+): G-protein alpha (q/11) [plasma membrane] | P2RY2:ATP [plasma membrane] | Ca2+
Where:
  p-S241-PDPK1: with O-phospho-L-serine at 241
  G-protein alpha (q/11) = any of GNA11, GNAQ
Evidence (PubMed): 16780920, 34499618
Leads to: step 3

Step 3: PDPK1 (PDK1) phosphorylates PKN2 on threonine-816
PKN2 + ATP -> p-T816-PKN2 + ADP
Takes place in: cytosol
Enzyme or catalyst: p-S241-PDPK1, protein serine/threonine kinase activity (EC 2.7.11.-)
Where:
  p-T816-PKN2: with O-phospho-L-threonine at 816
Evidence (PubMed): 10764742, 34499618, 19723632
Leads to: step 4

Step 4: p-T816-PKN2 phosphorylates NOS3 (eNOS) on serine-1179
p-S1177-eNOS dimer [plasma membrane] + 2 ATP [cytosol] -> 2 ADP [cytosol] + p-S1177,S1179-eNOS dimer [plasma membrane]
Enzyme or catalyst: p-T816-PKN2 [cytosol], protein serine kinase activity (EC 2.7.11.1)
Where:
  p-S1177-eNOS dimer = complex of 2 BH4, 2 FMN, 2 ferroheme, 2 phospho-2xPalmC-MyrG-p-S1177-NOS3, Zn2+, 2 FAD(3-)
  BH4 = sapropterin
  ferroheme = ferroheme b(2-)
  phospho-2xPalmC-MyrG-p-S1177-NOS3: with O-phospho-L-serine at 1177, S-palmitoyl-L-cysteine at 15, S-palmitoyl-L-cysteine at 26, N-myristoylglycine at 2
  p-S1177,S1179-eNOS dimer = complex of 2 BH4, 2 FMN, 2 ferroheme, 2 phospho-2xPalmC-MyrG-p-S1177,S1179-NOS3, Zn2+, 2 FAD(3-)
  phospho-2xPalmC-MyrG-p-S1177,S1179-NOS3: with O-phospho-L-serine at 1177, S-palmitoyl-L-cysteine at 15, S-palmitoyl-L-cysteine at 26, N-myristoylglycine at 2, O-phospho-L-serine at 1179
Evidence (PubMed): 34499618

Step 5: cAMP binds PKA tetramer
PKA tetramer + 4 cAMP -> PKA tetramer:4xcAMP
Takes place in: cytosol
Where:
  PKA tetramer = complex of 2 PRKACA, 2 PKA regulatory subunit
  PKA regulatory subunit = any of PRKAR1A, PRKAR1B, PRKAR2A, PRKAR2B
  cAMP = 3',5'-cyclic AMP(1-)
  PKA tetramer:4xcAMP = complex of PKA tetramer, 4 cAMP
Evidence (PubMed): 16407073
Follows, from another pathway: Adenylate cyclase produces cAMP (in PKA activation)
Leads to: step 6

Step 6: cAMP induces dissociation of inactive PKA tetramers
PKA tetramer:4xcAMP -> 2 PRKACA + cAMP:PKA regulatory subunit
Takes place in: cytosol
Enzyme or catalyst: PKA tetramer:4xcAMP, cAMP binding (active unit: PKA regulatory subunit)
Where:
  cAMP:PKA regulatory subunit = complex of 4 cAMP, 2 PKA regulatory subunit
Evidence (PubMed): 16407073
Leads to: step 7
Leads on, in another pathway, to: Phosphorylation of Aquaporin-2 by Protein Kinase A (PKA) (in Vasopressin regulates renal water homeostasis via Aquaporins)

Step 7: PKA phosphorylates NOS3 (eNOS) on serine-633
palmitoylated, myristoylated eNOS dimer [plasma membrane] + 2 ATP [cytosol] -> 2 ADP [cytosol] + p-S633-eNOS dimer [plasma membrane]
Enzyme or catalyst: PRKACA [cytosol], cAMP-dependent protein kinase activity (active unit: PRKACA) (EC 2.7.11.11)
Where:
  palmitoylated, myristoylated eNOS dimer = complex of 2 2xPalmC-MyrG-NOS3, 2 FMN, 2 ferroheme, Zn2+, 2 FAD(3-)
  2xPalmC-MyrG-NOS3: with S-palmitoyl-L-cysteine at 15, S-palmitoyl-L-cysteine at 26, N-myristoylglycine at 2
  p-S633-eNOS dimer = complex of 2 BH4, 2 FMN, 2 phospho-2xPalmC-MyrG-p-S633-NOS3, 2 ferroheme, Zn2+, 2 FAD(3-)
  phospho-2xPalmC-MyrG-p-S633-NOS3: with S-palmitoyl-L-cysteine at 15, S-palmitoyl-L-cysteine at 26, N-myristoylglycine at 2, O-phospho-L-serine at 633
Evidence (PubMed): 12384459, 31205027

Step 8: Secretion of ADM (Adrenomedullin)
ADM(95-146) [secretory granule lumen] -> ADM(95-146) [extracellular region]
Activators (+): Ca2+ [cytosol]
Evidence (PubMed): 31205027, 9180632, 11708807
Leads to: step 9

Step 9: ADM (Adrenomedullin) binds CALCRL:RAMP2
ADM(95-146) [extracellular region] + CALCRL:RAMP2 [plasma membrane] -> ADM:CALCRL:RAMP2 [plasma membrane]
Where:
  CALCRL:RAMP2 = complex of CALCRL, RAMP2
  ADM:CALCRL:RAMP2 = complex of ADM(95-146), CALCRL:RAMP2
Evidence (PubMed): 9620797, 10347248, 31205027

Step 10: Ca2+ activates Calpain2 (m-Calpain)
Calpain2 [cytosol] + 7 Ca2+ [cytosol] -> Calpain2:Ca2+ [plasma membrane]
Where:
  Calpain2 = complex of CAPN2, calpain small subunits 1 and 2
  calpain small subunits 1 and 2 = any of CAPNS1, CAPNS2 (CAPNS1)
  Calpain2:Ca2+ = complex of 7 Ca2+, CAPN2, CAPNS1,CAPNS2
  CAPNS1,CAPNS2 = any of CAPNS1, CAPNS2 (CAPNS1)
Evidence (PubMed): 11853546, 10639123, 11517928, 9228946, 19752040, 11470267, 17596297, 10601010, 28366876, 19020623
Leads to: step 11

Step 11: Calpain2 (m-Calpain, CAPN2:CAPNS:Ca2+) cleaves VCL (Vinculin)
A0A3Q1MN97(1-1134) -> A0A3Q1MN97
Takes place in: cytosol
Enzyme or catalyst: Calpain2:Ca2+ [plasma membrane], calcium-dependent cysteine-type endopeptidase activity (active unit: CAPN2) (EC 3.4.22.53, 3.4.22.52, 3.4.22.54)
Evidence (PubMed): 19752040, 17596297

Step 12: TRPV4 tetramer binds CALM1:Ca2+ (calmodulin:Ca2+)
4 CALM1:4xCa2+ [cytosol] + TRPV4 tetramer [plasma membrane] -> TRPV4 tetramer:CALM1:Ca2+ [plasma membrane]
Where:
  CALM1:4xCa2+ = complex of 4 Ca2+, A0A3Q1MR28
  TRPV4 tetramer = complex of 4 TRPV4
  TRPV4 tetramer:CALM1:Ca2+ = complex of 4 CALM1:4xCa2+, TRPV4 tetramer
Evidence (PubMed): 12724311, 20485495

Step 13: ADM:CALCRL:RAMP2:G-alpha(s):GDP:G-beta:G-gamma exchanges GDP for GTP
GTP [cytosol] + ADM:CALCLR:RAMP2:G-alpha(s):GDP:G-beta:G-gamma [plasma membrane] -> GDP [cytosol] + ADM:CALCRL:RAMP2:G-alpha(s):GTP:G-beta:G-gamma [plasma membrane]
Where:
  ADM:CALCLR:RAMP2:G-alpha(s):GDP:G-beta:G-gamma = complex of G-alpha(s):GDP:G-beta:G-gamma, ADM:CALCRL:RAMP2
  G-alpha(s):GDP:G-beta:G-gamma = complex of G alpha (s):GDP, G-beta:G-gamma (candidates)
  G alpha (s):GDP = complex of GDP, Ghost homologue of GNAS
  G-beta:G-gamma (candidates) = complex of G-protein beta subunit, G-protein gamma subunit
  G-protein beta subunit = any of GNB3, GNB4, GNB1, GNB2, GNB5
  G-protein gamma subunit = any of GNGT1, GNG13, GNG2, GNG3, GNG4, GNG5, GNG7, GNG8, GNGT2, GNG10, GNG11, GNG12
  ADM:CALCRL:RAMP2:G-alpha(s):GTP:G-beta:G-gamma = complex of G-alpha(s):GTP:G-beta:G-gamma, ADM:CALCRL:RAMP2
  G-alpha(s):GTP:G-beta:G-gamma = complex of G-beta:G-gamma (candidates), G alpha (s):GTP
  G alpha (s):GTP = complex of GTP, Ghost homologue of GNAS
Evidence (PubMed): 36835474, 11968001, 28705698, 10649434, 27566546

Members (36): A0A3Q1MN97, A0A3Q1MR28, ADM, CALCRL, CAPN2, CAPNS1, GNA11, GNAQ, GNB1, GNB2, GNB3, GNB4, GNB5, GNG10, GNG11, GNG12, GNG13, GNG2, GNG3, GNG4, GNG5, GNG7, GNG8, GNGT1, GNGT2, NOS3, P2RY2, PDPK1, PKN2, PRKACA, PRKAR1A, PRKAR1B, PRKAR2A, PRKAR2B, RAMP2, TRPV4